Gut microbiome atlas model msp_1062: Glycerophospholipid metabolism
Organism: unclassified Oscillibacter (metagenomic species pangenome msp_1062)
4 reactions.
The model file names no subsystems; reactions are grouped by the subsystem or pathway that their identifiers have in BiGG, VMH, KEGG or MetaCyc, so a group may be only a fragment of its pathway.

- NADH + H+ + Glycerone-phosphate -> NAD + Glycerol-3-phosphate in the cytosol. sn-Glycerol-3-phosphate:NAD+ 2-oxidoreductase (EC 1.1.1.8, 1.1.1.94, 1.1.1.261), no gene assigned.
- H2O + Glycerophosphocholine -> Glycerol-3-phosphate + Choline in the cytosol. sn-Glycero-3-phosphocholine glycerophosphohydrolase (EC 3.1.4.2, 3.1.4.46), no gene assigned.
- H2O + Glycerophosphoethanolamine -> Glycerol-3-phosphate + Aminoethanol in the cytosol. sn-Glycero-3-phosphoethanolamine glycerophosphohydrolase (EC 3.1.4.2, 3.1.4.46), no gene assigned.
- 2 Phosphatidylglycerol <-> Glycerol + Cardiolipin in the cytosol. cardiolipin synthase (EC 2.7.8.-), no gene assigned.